Trim32
Organism: Rattus norvegicus (translated from human by orthology)
Identifier: Q66H79

Regulation collected from pathway and interaction resources:
- Phosphorylation at Ser330 by Cdk1 [PhosphoSite]